Flavobacterium_sp__S1_bc01__testmultiplegenomes_RAST_fbamodel_SEED_model (TheMEMOLab/SalmonMicrobialGenomeAtlas_SMGA): Transport
Organism: Flavobacterium sp. S1
85 reactions and 80 genes.
The model file names no subsystems; reactions are grouped by the subsystem or pathway that their identifiers have in BiGG, VMH, KEGG or MetaCyc, so a group may be only a fragment of its pathway.

reaction | equation | compartment | EC | gene rule | PMID
nitrite transport in via proton symport reversible | H+ [extracellular_0] + Nitrite [extracellular_0] ⇌ H+ [cytosol_0] + Nitrite [cytosol_0] | several | - | Flavobacterium_sp._S1_bc01__testmultiplegenomes.RAST.CDS.228 | -
hydrogenase (ubiquinone-8: 2 protons) (periplasm) | 2 H+ [cytosol_0] + H2 [cytosol_0] + Ubiquinone-8 [cytosol_0] → 2 H+ [extracellular_0] + Ubiquinol-8 [cytosol_0] | several | 1.18.99.1 | Flavobacterium_sp._S1_bc01__testmultiplegenomes.RAST.CDS.2856 | -
Ammonia transport via diffusion | NH3 [extracellular_0] ⇌ NH3 [cytosol_0] | several | - | Flavobacterium_sp._S1_bc01__testmultiplegenomes.RAST.CDS.2960 or Flavobacterium_sp._S1_bc01__testmultiplegenomes.RAST.CDS.215 | -
phosphate transporting ATPase | H2O [cytosol_0] + ATP [cytosol_0] + Phosphate [extracellular_0] → ADP [cytosol_0] + 2 Phosphate [cytosol_0] + H+ [cytosol_0] | several | 3.6.3.27, 3.A.1.7.-, 7.3.2.1 | Flavobacterium_sp._S1_bc01__testmultiplegenomes.RAST.CDS.1809 or Flavobacterium_sp._S1_bc01__testmultiplegenomes.RAST.CDS.1810 or Flavobacterium_sp._S1_bc01__testmultiplegenomes.RAST.CDS.1813 or (Flavobacterium_sp._S1_bc01__testmultiplegenomes.RAST.CDS.1711 or Flavobacterium_sp._S1_bc01__testmultiplegenomes.RAST.CDS.33 or Flavobacterium_sp._S1_bc01__testmultiplegenomes.RAST.CDS.1199) or (Flavobacterium_sp._S1_bc01__testmultiplegenomes.RAST.CDS.1811 or Flavobacterium_sp._S1_bc01__testmultiplegenomes.RAST.CDS.1812) | -
NADH dehydrogenase (ubiquinone-8 & 3.5 protons) | NADH [cytosol_0] + 4.5 H+ [cytosol_0] + Ubiquinone-8 [cytosol_0] → NAD [cytosol_0] + 3.5 H+ [extracellular_0] + Ubiquinol-8 [cytosol_0] | several | 1.6.5.3 | Flavobacterium_sp._S1_bc01__testmultiplegenomes.RAST.CDS.1263 and Flavobacterium_sp._S1_bc01__testmultiplegenomes.RAST.CDS.1262 and Flavobacterium_sp._S1_bc01__testmultiplegenomes.RAST.CDS.1267 and Flavobacterium_sp._S1_bc01__testmultiplegenomes.RAST.CDS.1258 and Flavobacterium_sp._S1_bc01__testmultiplegenomes.RAST.CDS.1256 and Flavobacterium_sp._S1_bc01__testmultiplegenomes.RAST.CDS.1257 and Flavobacterium_sp._S1_bc01__testmultiplegenomes.RAST.CDS.1261 and Flavobacterium_sp._S1_bc01__testmultiplegenomes.RAST.CDS.1264 and Flavobacterium_sp._S1_bc01__testmultiplegenomes.RAST.CDS.1259 and Flavobacterium_sp._S1_bc01__testmultiplegenomes.RAST.CDS.1260 and Flavobacterium_sp._S1_bc01__testmultiplegenomes.RAST.CDS.1255 and Flavobacterium_sp._S1_bc01__testmultiplegenomes.RAST.CDS.1266 and Flavobacterium_sp._S1_bc01__testmultiplegenomes.RAST.CDS.1265 and Flavobacterium_sp._S1_bc01__testmultiplegenomes.RAST.CDS.1254 | -
Inorganic phosphate transporter | Phosphate [cytosol_0] + H+ [cytosol_0] → Phosphate [extracellular_0] + H+ [extracellular_0] | several | 2.A.20.-.- | Flavobacterium_sp._S1_bc01__testmultiplegenomes.RAST.CDS.2999 | -
nitrate transport in via proton symport | H+ [extracellular_0] + Nitrate [extracellular_0] → H+ [cytosol_0] + Nitrate [cytosol_0] | several | - | Flavobacterium_sp._S1_bc01__testmultiplegenomes.RAST.CDS.228 | -
Nitrate reductase (Menaquinol-8) (periplasm) | 2 H+ [cytosol_0] + Nitrate [cytosol_0] + Menaquinol 8 [cytosol_0] → H2O [cytosol_0] + 2 H+ [extracellular_0] + Nitrite [cytosol_0] + Menaquinone 8 [cytosol_0] | several | - | Flavobacterium_sp._S1_bc01__testmultiplegenomes.RAST.CDS.236 or (Flavobacterium_sp._S1_bc01__testmultiplegenomes.RAST.CDS.222 or Flavobacterium_sp._S1_bc01__testmultiplegenomes.RAST.CDS.223) | -
Nitrate reductase (Ubiquinol-8) (periplasm) | 2 H+ [cytosol_0] + Nitrate [cytosol_0] + Ubiquinol-8 [cytosol_0] → H2O [cytosol_0] + 2 H+ [extracellular_0] + Nitrite [cytosol_0] + Ubiquinone-8 [cytosol_0] | several | 1.7.99.4 | Flavobacterium_sp._S1_bc01__testmultiplegenomes.RAST.CDS.236 | -
Nitrate reductase cytochrome-c type (2 protons translocated) | 3 H+ [extracellular_0] + Nitrate [cytosol_0] + Cytochrome-C-red [cytosol_0] → H2O [cytosol_0] + Nitrite [cytosol_0] + Cytochrome-C-ox [cytosol_0] | several | - | Flavobacterium_sp._S1_bc01__testmultiplegenomes.RAST.CDS.236 or (Flavobacterium_sp._S1_bc01__testmultiplegenomes.RAST.CDS.222 or Flavobacterium_sp._S1_bc01__testmultiplegenomes.RAST.CDS.223) | -
cytochrome-c reductase (ubiquinol: 2 protons) | Ubiquinol-8 [cytosol_0] + 2 Cytochrome-C-ox [cytosol_0] → 2 Cytochrome-C-red [cytosol_0] + 2 H+ [extracellular_0] + Ubiquinone-8 [cytosol_0] | several | - | unknown gene | -
cytochrome-c oxidase (2 protons translocated) | 6 H+ [cytosol_0] + Cytochrome-C-red [cytosol_0] + 0.5 O2 [cytosol_0] → Cytochrome-C-ox [cytosol_0] + 4 H+ [extracellular_0] + H2O [cytosol_0] | several | - | unknown gene | -
sulfate transport in via proton symport | Sulfate [extracellular_0] + H+ [extracellular_0] ⇌ Sulfate [cytosol_0] + H+ [cytosol_0] | several | 2.A.53.-.- | Flavobacterium_sp._S1_bc01__testmultiplegenomes.RAST.CDS.2522 | -
O2 transport via diffusion | O2 [extracellular_0] → O2 [cytosol_0] | several | - | unknown gene | -
CO2 transporter via diffusion | CO2 [extracellular_0] ⇌ CO2 [cytosol_0] | several | - | unknown gene | -
Methane Transport | Methane [extracellular_0] ⇌ Methane [cytosol_0] | several | - | unknown gene | -
Proton sodium antiport | 2 H+ [cytosol_0] + Na+ [extracellular_0] ⇌ 2 H+ [extracellular_0] + Na+ [cytosol_0] | several | - | Flavobacterium_sp._S1_bc01__testmultiplegenomes.RAST.CDS.48 or (Flavobacterium_sp._S1_bc01__testmultiplegenomes.RAST.CDS.710 or Flavobacterium_sp._S1_bc01__testmultiplegenomes.RAST.CDS.2542) or Flavobacterium_sp._S1_bc01__testmultiplegenomes.RAST.CDS.1898 or Flavobacterium_sp._S1_bc01__testmultiplegenomes.RAST.CDS.2931 or Flavobacterium_sp._S1_bc01__testmultiplegenomes.RAST.CDS.1298 or (Flavobacterium_sp._S1_bc01__testmultiplegenomes.RAST.CDS.2789 or Flavobacterium_sp._S1_bc01__testmultiplegenomes.RAST.CDS.3742) or Flavobacterium_sp._S1_bc01__testmultiplegenomes.RAST.CDS.2090 or Flavobacterium_sp._S1_bc01__testmultiplegenomes.RAST.CDS.1071 | -
hydrogen transport via diffusion (extracellular to periplasm) | H2 [cytosol_0] ⇌ H2 [extracellular_0] | several | - | unknown gene | -
H2Ot5 | H2O [extracellular_0] ⇌ H2O [cytosol_0] | several | - | unknown gene | -
D glucose transport via PEP Pyr PTS | D-Glucose [extracellular_0] + Phosphoenolpyruvate [cytosol_0] → D-glucose-6-phosphate [cytosol_0] + Pyruvate [cytosol_0] | several | - | unknown gene | -
Lead (Pb+2) ABC transporter | H2O [cytosol_0] + ATP [cytosol_0] + Pb [cytosol_0] → ADP [cytosol_0] + Phosphate [cytosol_0] + H+ [cytosol_0] + Pb [extracellular_0] | several | - | Flavobacterium_sp._S1_bc01__testmultiplegenomes.RAST.CDS.75 or Flavobacterium_sp._S1_bc01__testmultiplegenomes.RAST.CDS.3702 or Flavobacterium_sp._S1_bc01__testmultiplegenomes.RAST.CDS.3635 or Flavobacterium_sp._S1_bc01__testmultiplegenomes.RAST.CDS.3695 or Flavobacterium_sp._S1_bc01__testmultiplegenomes.RAST.CDS.3638 or Flavobacterium_sp._S1_bc01__testmultiplegenomes.RAST.CDS.3675 or Flavobacterium_sp._S1_bc01__testmultiplegenomes.RAST.CDS.350 or Flavobacterium_sp._S1_bc01__testmultiplegenomes.RAST.CDS.1989 | -
arsenobetaine transport in via proton symport | H+ [extracellular_0] + ARSENOBETAINE [extracellular_0] ⇌ H+ [cytosol_0] + ARSENOBETAINE [cytosol_0] | several | - | Flavobacterium_sp._S1_bc01__testmultiplegenomes.RAST.CDS.3913 | -
phosphate ABC transporter permease protein | PPi [cytosol_0] + H+ [cytosol_0] → PPi [extracellular_0] + H+ [extracellular_0] | several | - | Flavobacterium_sp._S1_bc01__testmultiplegenomes.RAST.CDS.2999 | -
Cadmium translocating P type ATPase | H2O [cytosol_0] + ATP [cytosol_0] + Cd2+ [cytosol_0] → ADP [cytosol_0] + Phosphate [cytosol_0] + H+ [cytosol_0] + Cd2+ [extracellular_0] | several | 3.6.3.3, 3.6.3.46, 3.A.3.-.- | Flavobacterium_sp._S1_bc01__testmultiplegenomes.RAST.CDS.3638 or Flavobacterium_sp._S1_bc01__testmultiplegenomes.RAST.CDS.3675 or Flavobacterium_sp._S1_bc01__testmultiplegenomes.RAST.CDS.350 or Flavobacterium_sp._S1_bc01__testmultiplegenomes.RAST.CDS.1989 or Flavobacterium_sp._S1_bc01__testmultiplegenomes.RAST.CDS.75 or Flavobacterium_sp._S1_bc01__testmultiplegenomes.RAST.CDS.3702 or Flavobacterium_sp._S1_bc01__testmultiplegenomes.RAST.CDS.3635 or Flavobacterium_sp._S1_bc01__testmultiplegenomes.RAST.CDS.3695 | -
Cob(1)alamin transport via ABC system (periplasm) | H2O [cytosol_0] + ATP [cytosol_0] + Cbl [extracellular_0] → ADP [cytosol_0] + Phosphate [cytosol_0] + H+ [cytosol_0] + Cbl [cytosol_0] | several | 3.6.3.33 | Flavobacterium_sp._S1_bc01__testmultiplegenomes.RAST.CDS.527 or Flavobacterium_sp._S1_bc01__testmultiplegenomes.RAST.CDS.529 or Flavobacterium_sp._S1_bc01__testmultiplegenomes.RAST.CDS.530 or Flavobacterium_sp._S1_bc01__testmultiplegenomes.RAST.CDS.531 | -
oligopeptide transporting ATPase | H2O [cytosol_0] + ATP [cytosol_0] + Cys-Gly [extracellular_0] → ADP [cytosol_0] + Phosphate [cytosol_0] + H+ [cytosol_0] + Cys-Gly [cytosol_0] | several | 3.6.3.23, 3.A.1.5.- | Flavobacterium_sp._S1_bc01__testmultiplegenomes.RAST.CDS.1057 or Flavobacterium_sp._S1_bc01__testmultiplegenomes.RAST.CDS.2306 or Flavobacterium_sp._S1_bc01__testmultiplegenomes.RAST.CDS.2734 or Flavobacterium_sp._S1_bc01__testmultiplegenomes.RAST.CDS.1398 | -
Xanthosine transport via proton symport | H+ [extracellular_0] + Xanthosine [extracellular_0] ⇌ H+ [cytosol_0] + Xanthosine [cytosol_0] | several | - | Flavobacterium_sp._S1_bc01__testmultiplegenomes.RAST.CDS.3229 | -
potassium irreversible transport via proton symporter | H+ [extracellular_0] + K+ [extracellular_0] ⇌ H+ [cytosol_0] + K+ [cytosol_0] | several | 2.A.37.-.- | Flavobacterium_sp._S1_bc01__testmultiplegenomes.RAST.CDS.2537 | -
NMN permease (periplasm) | Nicotinamide ribonucleotide [extracellular_0] ⇌ Nicotinamide ribonucleotide [cytosol_0] | several | - | Flavobacterium_sp._S1_bc01__testmultiplegenomes.RAST.CDS.1878 | -
cytochrome oxidase bo3 (ubiquinol-8: 2.5 protons) | 0.5 O2 [cytosol_0] + 2.5 H+ [cytosol_0] + Ubiquinol-8 [cytosol_0] → H2O [cytosol_0] + 2.5 H+ [extracellular_0] + Ubiquinone-8 [cytosol_0] | several | - | (Flavobacterium_sp._S1_bc01__testmultiplegenomes.RAST.CDS.2856 and Flavobacterium_sp._S1_bc01__testmultiplegenomes.RAST.CDS.2857) or Flavobacterium_sp._S1_bc01__testmultiplegenomes.RAST.CDS.1722 | -
D-xylose transport in via proton symport | H+ [extracellular_0] + Xylose [extracellular_0] ⇌ H+ [cytosol_0] + Xylose [cytosol_0] | several | - | Flavobacterium_sp._S1_bc01__testmultiplegenomes.RAST.CDS.602 | -
K plus importing ATPase | H2O [cytosol_0] + ATP [cytosol_0] + K+ [extracellular_0] → ADP [cytosol_0] + Phosphate [cytosol_0] + H+ [cytosol_0] + K+ [cytosol_0] | several | 3.6.3.10, 3.6.3.12, 7.2.2.d | Flavobacterium_sp._S1_bc01__testmultiplegenomes.RAST.CDS.3716 or Flavobacterium_sp._S1_bc01__testmultiplegenomes.RAST.CDS.3715 or Flavobacterium_sp._S1_bc01__testmultiplegenomes.RAST.CDS.3717 | -
iron (II) transport via diffusion (extracellular to periplasm) | Fe2+ [cytosol_0] ⇌ Fe2+ [extracellular_0] | several | - | Flavobacterium_sp._S1_bc01__testmultiplegenomes.RAST.CDS.1369 | -
ATP phosphohydrolase ferric ion transporting | H2O [cytosol_0] + ATP [cytosol_0] + fe3 [extracellular_0] → ADP [cytosol_0] + Phosphate [cytosol_0] + H+ [cytosol_0] + fe3 [cytosol_0] | several | 3.6.3.30, 7.2.2.e | unknown gene | -
Glycine betaine transport via proton symport reversible | H+ [extracellular_0] + BET [extracellular_0] ⇌ H+ [cytosol_0] + BET [cytosol_0] | several | 2.A.1.6.- | Flavobacterium_sp._S1_bc01__testmultiplegenomes.RAST.CDS.3913 | -
manganese transport in via proton symport | Mn2+ [extracellular_0] + H+ [extracellular_0] → Mn2+ [cytosol_0] + H+ [cytosol_0] | several | 2.A.55.-.- | Flavobacterium_sp._S1_bc01__testmultiplegenomes.RAST.CDS.1373 | -
cobalt (Co+2) transport via diffusion (extracellular to periplasm) | Co2+ [cytosol_0] ⇌ Co2+ [extracellular_0] | several | - | Flavobacterium_sp._S1_bc01__testmultiplegenomes.RAST.CDS.669 or Flavobacterium_sp._S1_bc01__testmultiplegenomes.RAST.CDS.2710 | -
chloride (Cl-1) transport via diffusion (extracellular to periplasm) | Cl- [cytosol_0] ⇌ Cl- [extracellular_0] | several | - | Flavobacterium_sp._S1_bc01__testmultiplegenomes.RAST.CDS.3249 or Flavobacterium_sp._S1_bc01__testmultiplegenomes.RAST.CDS.3249 | -
Mercury (Hg+2) ABC transporter (periplasm) | H2O [cytosol_0] + ATP [cytosol_0] + Hg2+ [cytosol_0] → ADP [cytosol_0] + Phosphate [cytosol_0] + H+ [cytosol_0] + Hg2+ [extracellular_0] | several | - | Flavobacterium_sp._S1_bc01__testmultiplegenomes.RAST.CDS.350 or Flavobacterium_sp._S1_bc01__testmultiplegenomes.RAST.CDS.1989 or Flavobacterium_sp._S1_bc01__testmultiplegenomes.RAST.CDS.3675 or Flavobacterium_sp._S1_bc01__testmultiplegenomes.RAST.CDS.3638 or Flavobacterium_sp._S1_bc01__testmultiplegenomes.RAST.CDS.3695 or Flavobacterium_sp._S1_bc01__testmultiplegenomes.RAST.CDS.3635 or Flavobacterium_sp._S1_bc01__testmultiplegenomes.RAST.CDS.3702 or Flavobacterium_sp._S1_bc01__testmultiplegenomes.RAST.CDS.75 | -
cytochrome oxidase bd (menaquinol-8: 2 protons) (periplasm) | 0.5 O2 [cytosol_0] + 2 H+ [cytosol_0] + Menaquinol 8 [cytosol_0] → H2O [cytosol_0] + 2 H+ [extracellular_0] + Menaquinone 8 [cytosol_0] | several | - | Flavobacterium_sp._S1_bc01__testmultiplegenomes.RAST.CDS.1722 or Flavobacterium_sp._S1_bc01__testmultiplegenomes.RAST.CDS.2857 or Flavobacterium_sp._S1_bc01__testmultiplegenomes.RAST.CDS.2856 | -
Vitamin ABC transport | H2O [cytosol_0] + ATP [cytosol_0] + Vitamin B12 [extracellular_0] → ADP [cytosol_0] + Phosphate [cytosol_0] + H+ [cytosol_0] + Vitamin B12 [cytosol_0] | several | - | Flavobacterium_sp._S1_bc01__testmultiplegenomes.RAST.CDS.529 or Flavobacterium_sp._S1_bc01__testmultiplegenomes.RAST.CDS.530 or Flavobacterium_sp._S1_bc01__testmultiplegenomes.RAST.CDS.531 | -
choline transport via proton symport (periplasm) | H+ [extracellular_0] + Choline [extracellular_0] ⇌ H+ [cytosol_0] + Choline [cytosol_0] | several | - | Flavobacterium_sp._S1_bc01__testmultiplegenomes.RAST.CDS.284 | -
Methanol diffusion | Methanol [extracellular_0] ⇌ Methanol [cytosol_0] | several | - | unknown gene | -
Potassium uptake | K+ [cytosol_0] → K+ [extracellular_0] | several | 1.A.1.-.- | Flavobacterium_sp._S1_bc01__testmultiplegenomes.RAST.CDS.327 or Flavobacterium_sp._S1_bc01__testmultiplegenomes.RAST.CDS.349 or Flavobacterium_sp._S1_bc01__testmultiplegenomes.RAST.CDS.1771 or Flavobacterium_sp._S1_bc01__testmultiplegenomes.RAST.CDS.3903 | -
Adenosylcobalamin transport via ABC system (periplasm) | H2O [cytosol_0] + ATP [cytosol_0] + Calomide [extracellular_0] → ADP [cytosol_0] + Phosphate [cytosol_0] + H+ [cytosol_0] + Calomide [cytosol_0] | several | 3.6.3.33 | Flavobacterium_sp._S1_bc01__testmultiplegenomes.RAST.CDS.530 or Flavobacterium_sp._S1_bc01__testmultiplegenomes.RAST.CDS.529 or Flavobacterium_sp._S1_bc01__testmultiplegenomes.RAST.CDS.531 | -
D-alanyl-D-alanine (DalaDala) transport via ABC system (periplasm) | H2O [cytosol_0] + ATP [cytosol_0] + Ala-Ala [extracellular_0] → ADP [cytosol_0] + Phosphate [cytosol_0] + H+ [cytosol_0] + Ala-Ala [cytosol_0] | several | 3.6.3.23 | Flavobacterium_sp._S1_bc01__testmultiplegenomes.RAST.CDS.1057 or Flavobacterium_sp._S1_bc01__testmultiplegenomes.RAST.CDS.2306 or Flavobacterium_sp._S1_bc01__testmultiplegenomes.RAST.CDS.2734 or Flavobacterium_sp._S1_bc01__testmultiplegenomes.RAST.CDS.1398 | -
L-alanine transport in via proton symport | L-Alanine [extracellular_0] + H+ [extracellular_0] ⇌ H+ [cytosol_0] + L-Alanine [cytosol_0] | several | - | unknown gene | -
spermidine transport in via proton antiport | Spermidine [cytosol_0] + H+ [extracellular_0] ⇌ H+ [cytosol_0] + Spermidine [extracellular_0] | several | - | unknown gene | -
THRt2 | H+ [extracellular_0] + L-Threonine [extracellular_0] ⇌ L-Threonine [cytosol_0] + H+ [cytosol_0] | several | - | unknown gene | -
Pantothenate reversible transport via proton symport | PAN [extracellular_0] + H+ [extracellular_0] ⇌ H+ [cytosol_0] + PAN [cytosol_0] | several | - | unknown gene | -
SERt2 | H+ [extracellular_0] + L-Serine [extracellular_0] ⇌ H+ [cytosol_0] + L-Serine [cytosol_0] | several | 2.A.42.-.- | unknown gene | -
Heme transport via ABC system | ATP [cytosol_0] + H2O [cytosol_0] + Heme [extracellular_0] ⇌ Phosphate [cytosol_0] + Heme [cytosol_0] + H+ [cytosol_0] + ADP [cytosol_0] | several | - | unknown gene | -
Branched chain amino acid:H+ symporter (Isoleucine) | H+ [extracellular_0] + L-Isoleucine [extracellular_0] ⇌ H+ [cytosol_0] + L-Isoleucine [cytosol_0] | several | - | unknown gene | -
HISt2 | L-Histidine [extracellular_0] + H+ [extracellular_0] ⇌ H+ [cytosol_0] + L-Histidine [cytosol_0] | several | - | unknown gene | -
L lysine transport out via proton antiport reversible | H+ [extracellular_0] + L-Lysine [cytosol_0] ⇌ L-Lysine [extracellular_0] + H+ [cytosol_0] | several | - | unknown gene | -
Nicotinate transport Plasma membrane | Niacin [extracellular_0] ⇌ Niacin [cytosol_0] | several | - | unknown gene | -
L-methionine reversible transport via proton symport | H+ [extracellular_0] + L-Methionine [extracellular_0] ⇌ H+ [cytosol_0] + L-Methionine [cytosol_0] | several | - | unknown gene | -
TYRt6 | H+ [extracellular_0] + L-Tyrosine [extracellular_0] ⇌ L-Tyrosine [cytosol_0] + H+ [cytosol_0] | several | 2.A.3.1.- | unknown gene | -
glycine transport in/out via proton symport | H+ [extracellular_0] + Glycine [extracellular_0] ⇌ Glycine [cytosol_0] + H+ [cytosol_0] | several | 2.A.3.1.- | unknown gene | -
L-tryptophan transport in via proton symport | L-Tryptophan [extracellular_0] + H+ [extracellular_0] ⇌ H+ [cytosol_0] + L-Tryptophan [cytosol_0] | several | 2.A.3.1.- | unknown gene | -
L-valine transport in via proton symport | H+ [extracellular_0] + L-Valine [extracellular_0] ⇌ L-Valine [cytosol_0] + H+ [cytosol_0] | several | - | unknown gene | -
S adenosylmethionine permease SAM3 | S-Adenosyl-L-methionine [extracellular_0] + H+ [extracellular_0] ⇌ S-Adenosyl-L-methionine [cytosol_0] + H+ [cytosol_0] | several | - | unknown gene | -
L-cysteine reversible transport via proton symport | H+ [extracellular_0] + L-Cysteine [extracellular_0] ⇌ L-Cysteine [cytosol_0] + H+ [cytosol_0] | several | - | unknown gene | -
Aspartate-H+ symport | L-Aspartate [extracellular_0] + H+ [extracellular_0] ⇌ H+ [cytosol_0] + L-Aspartate [cytosol_0] | several | - | unknown gene | -
L-glutamine reversible transport via proton symport | H+ [extracellular_0] + L-Glutamine [extracellular_0] ⇌ L-Glutamine [cytosol_0] + H+ [cytosol_0] | several | - | unknown gene | -
Pyridoxal transport | Pyridoxal [extracellular_0] ⇌ Pyridoxal [cytosol_0] | several | - | unknown gene | -
folate transport via proton simport | Folate [extracellular_0] + H+ [extracellular_0] ⇌ Folate [cytosol_0] + H+ [cytosol_0] | several | - | unknown gene | -
L-asparagine transport in via proton symport | L-Asparagine [extracellular_0] + H+ [extracellular_0] ⇌ H+ [cytosol_0] + L-Asparagine [cytosol_0] | several | - | unknown gene | -
Branched chain amino acid:H+ symporter (Leucine) | H+ [extracellular_0] + L-Leucine [extracellular_0] ⇌ L-Leucine [cytosol_0] + H+ [cytosol_0] | several | - | unknown gene | -
PHEt6 | H+ [extracellular_0] + L-Phenylalanine [extracellular_0] ⇌ L-Phenylalanine [cytosol_0] + H+ [cytosol_0] | several | 2.A.3.1.- | unknown gene | -
Thiamine transporter | Thiamin [extracellular_0] + H+ [extracellular_0] ⇌ Thiamin [cytosol_0] + H+ [cytosol_0] | several | - | unknown gene | -
riboflavin transport in via proton symport | H+ [extracellular_0] + Riboflavin [extracellular_0] ⇌ H+ [cytosol_0] + Riboflavin [cytosol_0] | several | - | unknown gene | -
Transport of putrescine extracellular | Putrescine [extracellular_0] + H+ [extracellular_0] ⇌ H+ [cytosol_0] + Putrescine [cytosol_0] | several | - | unknown gene | -
ARGt2 | H+ [extracellular_0] + L-Arginine [extracellular_0] ⇌ H+ [cytosol_0] + L-Arginine [cytosol_0] | several | - | unknown gene | -
Biotin uptake | H+ [extracellular_0] + BIOT [extracellular_0] ⇌ BIOT [cytosol_0] + H+ [cytosol_0] | several | - | unknown gene | -
L-proline transport in via proton symport | L-Proline [extracellular_0] + H+ [extracellular_0] ⇌ H+ [cytosol_0] + L-Proline [cytosol_0] | several | - | unknown gene | -
calcium transport in/out via proton antiporter | Ca2+ [extracellular_0] + H+ [cytosol_0] → H+ [extracellular_0] + Ca2+ [cytosol_0] | several | 2.A.19.-.- | unknown gene | -
ZN2t4 | H+ [cytosol_0] + K+ [cytosol_0] + Zn2+ [extracellular_0] → Zn2+ [cytosol_0] + H+ [extracellular_0] + K+ [extracellular_0] | several | - | unknown gene | -
1,2 diacylglycerol transport via flipping (periplasm to cytoplasm, n-C18:0) | 1,2-Diacyl-sn-glycerol dioctadecanoyl [extracellular_0] → 1,2-Diacyl-sn-glycerol dioctadecanoyl [cytosol_0] | several | - | unknown gene | -
Copper transporting ATPase | H2O [cytosol_0] + ATP [cytosol_0] + Cu2+ [cytosol_0] → ADP [cytosol_0] + Phosphate [cytosol_0] + Cu2+ [extracellular_0] + H+ [cytosol_0] | several | 3.6.3.-, 3.6.3.4, 3.A.3.-.- | Flavobacterium_sp._S1_bc01__testmultiplegenomes.RAST.CDS.350 or Flavobacterium_sp._S1_bc01__testmultiplegenomes.RAST.CDS.1989 or Flavobacterium_sp._S1_bc01__testmultiplegenomes.RAST.CDS.2633 or Flavobacterium_sp._S1_bc01__testmultiplegenomes.RAST.CDS.3638 or Flavobacterium_sp._S1_bc01__testmultiplegenomes.RAST.CDS.3675 or Flavobacterium_sp._S1_bc01__testmultiplegenomes.RAST.CDS.3695 or Flavobacterium_sp._S1_bc01__testmultiplegenomes.RAST.CDS.75 or Flavobacterium_sp._S1_bc01__testmultiplegenomes.RAST.CDS.3702 or Flavobacterium_sp._S1_bc01__testmultiplegenomes.RAST.CDS.3694 or Flavobacterium_sp._S1_bc01__testmultiplegenomes.RAST.CDS.3635 | -
Copper transport via ABC system | H2O [cytosol_0] + ATP [cytosol_0] + Cu2+ [extracellular_0] → ADP [cytosol_0] + Phosphate [cytosol_0] + Cu2+ [cytosol_0] + H+ [cytosol_0] | several | - | Flavobacterium_sp._S1_bc01__testmultiplegenomes.RAST.CDS.3695 or Flavobacterium_sp._S1_bc01__testmultiplegenomes.RAST.CDS.3635 or Flavobacterium_sp._S1_bc01__testmultiplegenomes.RAST.CDS.3694 or Flavobacterium_sp._S1_bc01__testmultiplegenomes.RAST.CDS.3702 or Flavobacterium_sp._S1_bc01__testmultiplegenomes.RAST.CDS.75 or Flavobacterium_sp._S1_bc01__testmultiplegenomes.RAST.CDS.1989 or Flavobacterium_sp._S1_bc01__testmultiplegenomes.RAST.CDS.350 or Flavobacterium_sp._S1_bc01__testmultiplegenomes.RAST.CDS.2633 or Flavobacterium_sp._S1_bc01__testmultiplegenomes.RAST.CDS.3675 or Flavobacterium_sp._S1_bc01__testmultiplegenomes.RAST.CDS.3638 | -
Na plus glutamate symport | L-Glutamate [extracellular_0] + Na+ [extracellular_0] ⇌ L-Glutamate [cytosol_0] + Na+ [cytosol_0] | several | - | Flavobacterium_sp._S1_bc01__testmultiplegenomes.RAST.CDS.68 | -
GLUt2 | L-Glutamate [cytosol_0] + H+ [cytosol_0] → H+ [extracellular_0] + L-Glutamate [extracellular_0] | several | - | unknown gene | -
Mg2 plus importing ATPase | H2O [cytosol_0] + ATP [cytosol_0] + Mg [extracellular_0] → ADP [cytosol_0] + Phosphate [cytosol_0] + H+ [cytosol_0] + Mg [cytosol_0] | several | 3.6.3.2, 7.2.2.m | unknown gene | -
magnesium transport in/out via permease (no H+) | Mg [cytosol_0] ⇌ Mg [extracellular_0] | several | 1.A.35.-.- | Flavobacterium_sp._S1_bc01__testmultiplegenomes.RAST.CDS.669 or Flavobacterium_sp._S1_bc01__testmultiplegenomes.RAST.CDS.2710 | -